Target: Pcdhga4
Organism: Mus musculus (translated from human by orthology)
Identifier: Q91XY4
Protein name: Protocadherin gamma-A4

Regulation collected from pathway and interaction resources:
1. Pcdhga4 (Protocadherin gamma-A4) acts on Pcdhga4 [CellChatDB; PMID 32694982, 35253643]
2. Pcdha2 activates Pcdhga4 [SIGNOR; PMID 16697637]
3. Pcdha9 (Protocadherin alpha-9) activates Pcdhga4 [SIGNOR; PMID 16697637]
4. Ar (Androgen receptor) regulates transcription of Pcdhga4 [HTRIdb; PMID 20610535]